Pathway: Inositol phosphate metabolism - Kitasatospora aureofaciens
KEGG pathway kau00562
Organism: Kitasatospora aureofaciens (Prokaryotes > Bacteria > Actinomycetota > Kitasatospora)
Genes are placed on KEGG's reference pathway by orthology. The organism may not use every step.
Class: Metabolism > Carbohydrate metabolism

Reactions
* 1D-myo-Inositol 3-phosphate => myo-Inositol. 1D-myo-Inositol 3-phosphate + H2O <=> myo-Inositol + Orthophosphate (R01187, EC 3.1.3.25). Catalysed by myo-inositol-1(or 4)-monophosphatase: B6264_18125, B6264_05370, B6264_25350.
* 1-Phosphatidyl-D-myo-inositol => Inositol 1-phosphate. 1-Phosphatidyl-D-myo-inositol + H2O <=> Inositol 1-phosphate + 1,2-Diacyl-sn-glycerol (R03332, EC 3.1.4.3, 4.6.1.13). Catalysed by phospholipase C: B6264_16340, B6264_22815, B6264_29550, B6264_29215; 1-phosphatidylinositol phosphodiesterase: B6264_28570.
* Inositol 1-phosphate => myo-Inositol. Inositol 1-phosphate + H2O <=> myo-Inositol + Orthophosphate (R01185, EC 3.1.3.25). Catalysed by myo-inositol-1(or 4)-monophosphatase: B6264_18125, B6264_05370, B6264_25350.
* 3-Oxopropanoate => Acetyl-CoA. 3-Oxopropanoate + CoA + NAD+ <=> Acetyl-CoA + CO2 + NADH + H+ (R00705, EC 1.2.1.18, 1.2.1.27). Catalysed by malonate-semialdehyde dehydrogenase (acetylating) / methylmalonate-semialdehyde dehydrogenase: B6264_05905.
* 3-Oxopropanoate => Acetyl-CoA. 3-Oxopropanoate + CoA + NADP+ <=> Acetyl-CoA + CO2 + NADPH + H+ (R00706, EC 1.2.1.18). Catalysed by malonate-semialdehyde dehydrogenase (acetylating) / methylmalonate-semialdehyde dehydrogenase: B6264_05905.
* Glycerone phosphate => D-Glyceraldehyde 3-phosphate. D-Glyceraldehyde 3-phosphate <=> Glycerone phosphate (R01015, EC 5.3.1.1). Catalysed by triosephosphate isomerase (TIM): B6264_04525.
* myo-Inositol 4-phosphate => myo-Inositol. myo-Inositol 4-phosphate + H2O <=> myo-Inositol + Orthophosphate (R01186, EC 3.1.3.25). Catalysed by myo-inositol-1(or 4)-monophosphatase: B6264_18125, B6264_05370, B6264_25350.
* D-Glucose 6-phosphate <=> 1D-myo-Inositol 3-phosphate (R07324, EC 5.5.1.4). Catalysed by myo-inositol-1-phosphate synthase: B6264_11565.

Other genes on the map
* B6264_28630: acid phosphatase [K21302; EC 3.1.3.64]
* B6264_04115: acid phosphatase [K21302; EC 3.1.3.64]
